Histidine metabolism - Streptosporangium roseum
KEGG pathway sro00340
Organism: Streptosporangium roseum (Prokaryotes > Bacteria > Actinomycetota > Streptosporangium)
Genes are placed on KEGG's reference pathway by orthology. The organism may not use every step.
Class: Metabolism > Amino acid metabolism

Histidine biosynthesis, PRPP => histidine (module M00026, complete in this genome):
1. 5-Phospho-alpha-D-ribose 1-diphosphate <=> 1-(5-Phospho-D-ribosyl)-ATP. 1-(5-Phospho-D-ribosyl)-ATP + Diphosphate <=> ATP + 5-Phospho-alpha-D-ribose 1-diphosphate (R01071, EC 2.4.2.17). Catalysed by ATP phosphoribosyltransferase: Sros_5977.
2. 1-(5-Phospho-D-ribosyl)-ATP => Phosphoribosyl-AMP. 1-(5-Phospho-D-ribosyl)-ATP + H2O <=> Phosphoribosyl-AMP + Diphosphate (R04035, EC 3.6.1.31). Catalysed by phosphoribosyl-ATP pyrophosphohydrolase: Sros_5978.
3. Phosphoribosyl-AMP => 5-(5-Phospho-D-ribosylaminoformimino)-1-(5-phosphoribosyl)-imidazole-4-carboxamide. Phosphoribosyl-AMP + H2O <=> 5-(5-Phospho-D-ribosylaminoformimino)-1-(5-phosphoribosyl)-imidazole-4-carboxamide (R04037, EC 3.5.4.19). Catalysed by phosphoribosyl-AMP cyclohydrolase: Sros_2935.
4. 5-(5-Phospho-D-ribosylaminoformimino)-1-(5-phosphoribosyl)-imidazole-4-carboxamide <=> N-(5'-Phospho-D-1'-ribulosylformimino)-5-amino-1-(5''-phospho-D-ribosyl)-4-imidazolecarboxamide (R04640, EC 5.3.1.16). Catalysed by phosphoribosyl isomerase A: Sros_2913.
5. N-(5'-Phospho-D-1'-ribulosylformimino)-5-amino-1-(5''-phospho-D-ribosyl)-4-imidazolecarboxamide => D-erythro-1-(Imidazol-4-yl)glycerol 3-phosphate. N-(5'-Phospho-D-1'-ribulosylformimino)-5-amino-1-(5''-phospho-D-ribosyl)-4-imidazolecarboxamide + L-Glutamine <=> D-erythro-1-(Imidazol-4-yl)glycerol 3-phosphate + 1-(5'-Phosphoribosyl)-5-amino-4-imidazolecarboxamide + L-Glutamate (R04558, EC 4.3.2.10). Catalysed by imidazole glycerol-phosphate synthase subunit HisF: Sros_2915; imidazole glycerol-phosphate synthase subunit HisH: Sros_2911.
6. D-erythro-1-(Imidazol-4-yl)glycerol 3-phosphate => 3-(Imidazol-4-yl)-2-oxopropyl phosphate. D-erythro-1-(Imidazol-4-yl)glycerol 3-phosphate <=> 3-(Imidazol-4-yl)-2-oxopropyl phosphate + H2O (R03457, EC 4.2.1.19). Catalysed by imidazoleglycerol-phosphate dehydratase: Sros_2909.
7. 3-(Imidazol-4-yl)-2-oxopropyl phosphate <=> L-Histidinol phosphate. L-Histidinol phosphate + 2-Oxoglutarate <=> 3-(Imidazol-4-yl)-2-oxopropyl phosphate + L-Glutamate (R03243, EC 2.6.1.9). Catalysed by histidinol-phosphate aminotransferase: Sros_0381, Sros_2908.
8. L-Histidinol phosphate => L-Histidinol. L-Histidinol phosphate + H2O <=> L-Histidinol + Orthophosphate (R03013, EC 3.1.3.15). Catalysed by histidinol-phosphatase: Sros_5214, Sros_8330.
9. L-Histidinol => L-Histidinal. L-Histidinol + NAD+ <=> L-Histidinal + NADH + H+ (R03012, EC 1.1.1.23). Catalysed by histidinol dehydrogenase: Sros_2907.
10. L-Histidinal => L-Histidine. L-Histidinal + H2O + NAD+ <=> L-Histidine + NADH + H+ (R01163, EC 1.1.1.23). Catalysed by histidinol dehydrogenase: Sros_2907.

Ergothioneine biosynthesis, bacteria, histidine => ergothioneine (module M01062, complete in this genome):
1. L-Glutamate + L-Cysteine => gamma-L-Glutamyl-L-cysteine. ATP + L-Glutamate + L-Cysteine <=> ADP + Orthophosphate + gamma-L-Glutamyl-L-cysteine (R00894, EC 6.3.2.2). Catalysed by glutamate---cysteine ligase: Sros_0332.
2. New starting compound: L-Histidine => Hercynine. L-Histidine + 3 S-Adenosyl-L-methionine + H+ <=> Hercynine + 3 S-Adenosyl-L-homocysteine (R01169, EC 2.1.1.44). Catalysed by L-histidine Nalpha-methyltransferase: Sros_0329.
3. gamma-L-Glutamyl-L-cysteine + Hercynine => gamma-L-Glutamyl-S-(hercyn-2-yl)-L-cysteine S-oxide. Hercynine + gamma-L-Glutamyl-L-cysteine + Oxygen <=> gamma-L-Glutamyl-S-(hercyn-2-yl)-L-cysteine S-oxide + H2O (R11013, EC 1.14.99.50). Catalysed by gamma-glutamyl hercynylcysteine S-oxide synthase: Sros_0331.
4. gamma-L-Glutamyl-S-(hercyn-2-yl)-L-cysteine S-oxide => S-(Hercyn-2-yl)-L-cysteine S-oxide. gamma-L-Glutamyl-S-(hercyn-2-yl)-L-cysteine S-oxide + H2O <=> S-(Hercyn-2-yl)-L-cysteine S-oxide + L-Glutamate (R11021, EC 3.5.1.118). Catalysed by gamma-glutamyl hercynylcysteine S-oxide hydrolase: Sros_0330.
5. S-(Hercyn-2-yl)-L-cysteine S-oxide => Ergothioneine. S-(Hercyn-2-yl)-L-cysteine S-oxide + Reduced acceptor <=> Ergothioneine + Pyruvate + Ammonia + Acceptor (R11023, EC 4.4.1.36). Catalysed by hercynylcysteine S-oxide lyase: Sros_0328.

Histidine degradation, histidine => N-formiminoglutamate => glutamate (module M00045, partly present):
1. L-Histidine => Urocanate. L-Histidine <=> Urocanate + Ammonia (R01168, EC 4.3.1.3). Catalysed by histidine ammonia-lyase: Sros_6152, Sros_7919.
2. Urocanate => 4-Imidazolone-5-propanoate. 4-Imidazolone-5-propanoate <=> Urocanate + H2O (R02914, EC 4.2.1.49). Catalysed by urocanate hydratase: Sros_1773.
3. 4-Imidazolone-5-propanoate => N-Formimino-L-glutamate. 4-Imidazolone-5-propanoate + H2O <=> N-Formimino-L-glutamate (R02288, EC 3.5.2.7). Catalysed by imidazolonepropionase: Sros_1781, Sros_2271.
4. N-Formimino-L-glutamate => N-Formyl-L-glutamate. Reaction R02286. No gene is listed for this step.
5. N-Formyl-L-glutamate => L-Glutamate. Reaction R00525. No gene is listed for this step.

Further reactions:
* Imidazole-4-acetaldehyde => Imidazole-4-acetate. Imidazole-4-acetaldehyde + NAD+ + H2O <=> Imidazole-4-acetate + NADH + H+ (R04065, EC 1.2.1.3). Catalysed by aldehyde dehydrogenase (NAD+): Sros_0778, Sros_7323, Sros_7969.
* N-Methylhistamine => Methylimidazole acetaldehyde. N-Methylhistamine + H2O + Oxygen <=> Methylimidazole acetaldehyde + Ammonia + Hydrogen peroxide (R04674, EC 1.4.3.4). Catalysed by monoamine oxidase: Sros_5603, Sros_8119.

Compounds on the reference map, across all species:
L-Glutamate; 2-Oxoglutarate; L-Aspartate; 5-Phospho-alpha-D-ribose 1-diphosphate; L-Histidine; Carnosine; Histamine; N-Formimino-L-glutamate; Urocanate; L-Histidinol; N-Formyl-L-aspartate; N-Formyl-L-glutamate; L-Histidinol phosphate; N(pi)-Methyl-L-histidine; beta-Alanyl-N(pi)-methyl-L-histidine; 3-(Imidazol-4-yl)-2-oxopropyl phosphate; L-Histidinal; 1-(5-Phospho-D-ribosyl)-ATP; Phosphoribosyl-AMP; Imidazole-4-acetate; Imidazol-5-yl-pyruvate; N-Formimino-L-aspartate; 4-Imidazolone-5-propanoate; 1-(5-Phosphoribosyl)imidazole-4-acetate; D-erythro-1-(Imidazol-4-yl)glycerol 3-phosphate; 1-(5'-Phosphoribosyl)-5-amino-4-imidazolecarboxamide; 5-(5-Phospho-D-ribosylaminoformimino)-1-(5-phosphoribosyl)-imidazole-4-carboxamide; N-(5'-Phospho-D-1'-ribulosylformimino)-5-amino-1-(5''-phospho-D-ribosyl)-4-imidazolecarboxamide; N-Methylhistamine; Imidazole-4-acetaldehyde; (1-Ribosylimidazole)-4-acetate; 4-Imidazolone-5-acetate; 4-(beta-Acetylaminoethyl)imidazole; Hydantoin-5-propionate; Imidazole lactate; Ergothioneine; Thiourocanic acid; 4-Oxoglutaramate; Hercynine; Methylimidazole acetaldehyde; Methylimidazoleacetic acid; N-Carbamyl-L-glutamate; Isoglutamine; Formylisoglutamine; Dihydrourocanate; S-(Hercyn-2-yl)-L-cysteine S-oxide; gamma-L-Glutamyl-S-(hercyn-2-yl)-L-cysteine S-oxide

Modules complete in this genome:
* Histidine biosynthesis, PRPP => histidine (M00026)
* Ergothioneine biosynthesis, bacteria, histidine => ergothioneine (M01062)

Related pathways:
* Pentose phosphate pathway; Purine metabolism; Alanine, aspartate and glutamate metabolism
